L-tryptophan biosynthesis in Neobacillus mesonae

Class: Amino-acid biosynthesis. Proteins placed by automatic annotation (unreviewed entries).

Sub-pathway: L-tryptophan from chorismate
Step 1 of 5: anthranilate synthase (EC 4.1.3.27). Genes: trpE (CHR53_18045, A0A3T0I0Z6)
  chorismate + L-glutamine = anthranilate + pyruvate + L-glutamate + H(+) [RHEA:21732]
Step 2 of 5: anthranilate phosphoribosyltransferase (EC 2.4.2.18). Genes: trpD (CHR53_18035, A0A3T0I0X8)
  N-(5-phospho-beta-D-ribosyl)anthranilate + diphosphate = 5-phospho-alpha-D-ribose 1-diphosphate + anthranilate [RHEA:11768]
Step 3 of 5: phosphoribosylanthranilate isomerase (EC 5.3.1.24). Genes: trpF (CHR53_18025, A0A3T0I0Y1)
  N-(5-phospho-beta-D-ribosyl)anthranilate = 1-(2-carboxyphenylamino)-1-deoxy-D-ribulose 5-phosphate [RHEA:21540]
Step 4 of 5: indole-3-glycerol-phosphate synthase (EC 4.1.1.48). Genes: trpC (CHR53_18030, A0A3Q9QTQ3)
  1-(2-carboxyphenylamino)-1-deoxy-D-ribulose 5-phosphate + H(+) = (1S,2R)-1-C-(indol-3-yl)glycerol 3-phosphate + CO2 + H2O [RHEA:23476]
Step 5 of 5: tryptophan synthase (EC 4.2.1.20). Genes: trpA (CHR53_18015, A0A3Q9R0L9), trpB (CHR53_18020, A0A3T0I0Y0)
  (1S,2R)-1-C-(indol-3-yl)glycerol 3-phosphate + L-serine = D-glyceraldehyde 3-phosphate + L-tryptophan + H2O [RHEA:10532]
